MapMan bin: Protein homeostasis > ubiquitin-proteasome system > ubiquitin-fold protein deconjugation > RUB deconjugation > deneddylase activities > deneddylase (DEN1)
Species: Actinidia chinensis
Database: MapMan bin assignment (PLAZA 5.0)
Identifier: 19.2.3.3.2.3
Parent bin: Protein homeostasis > ubiquitin-proteasome system > ubiquitin-fold protein deconjugation > RUB deconjugation > deneddylase activities

Genes assigned to this bin (1):
- Actinidia09505
